A KEGG organism pathway
Organism: Gloeomargaritales cyanobacterium VI4D9 (Prokaryotes > Bacteria > Cyanobacteriota > unclassified Gloeomargaritales)
Derived from the reference map by orthology, which does not show that the pathway is active here.

Reactions
- trans,trans-Farnesyl diphosphate => Presqualene diphosphate. 2 trans,trans-Farnesyl diphosphate <=> Diphosphate + Presqualene diphosphate (R00702, EC 2.5.1.21). Catalysed by farnesyl-diphosphate farnesyltransferase: LQF76_07435.
- Presqualene diphosphate => Squalene. Presqualene diphosphate + NADPH + H+ <=> Diphosphate + Squalene + NADP+ (R02872, EC 2.5.1.21). Catalysed by farnesyl-diphosphate farnesyltransferase: LQF76_07435.
- Squalene <=> Diploptene (R07322, EC 5.4.99.17). Catalysed by squalene-hopene/tetraprenyl-beta-curcumene cyclase: shc (LQF76_07430).
- Squalene => Diplopterol. Squalene + H2O <=> Diplopterol (R07323, EC 4.2.1.129). Catalysed by squalene-hopene/tetraprenyl-beta-curcumene cyclase: shc.

Compounds on the reference map, across all species
trans,trans-Farnesyl diphosphate; Squalene; (S)-2,3-Epoxysqualene; (2E,6E)-Farnesol; Pentalenene; Trichodiene; Aristolochene; (2Z,6E)-Farnesol; Presqualene diphosphate; 2-trans,6-trans-Farnesal; PR-toxin; Nivalenol; Tetrahymanol; Diplopterol; Diploptene; delta-Cadinene; Gossypol; alpha-Amyrin; beta-Amyrin; Lupeol; Taraxerol; Costunolide; Capsidiol; beta-Caryophyllene; alpha-Farnesene; beta-Farnesene; Germacrene B; Humulene; Longifolene; Nerolidol; beta-Selinene; Solavetivone; Vetispiradiene; Amorpha-4,11-diene; (+)-Germacrene A; (-)-Germacrene D; (1E,4S,5E,7R)-Germacra-1(10),5-dien-11-ol; (+)-epi-Isozizaene; Geosmin; (S)-beta-Bisabolene; gamma-Bisabolene; gamma-Humulene; (+)-Valencene; (5S)-Albaflavenol; Albaflavenone; (5R)-Albaflavenol; 8-epi-Cedrol; Germacra-1(10),4,11(13)-trien-12-ol; Germacrene A acid; 5-Epiaristolochene; Solavetivol; 24-Hydroxy-beta-amyrin; (+)-alpha-Santalene; (+)-alpha-Barbatene; (+)-delta-Selinene; (3R,6E)-Nerolidol; Germacrene C; (E)-gamma-Bisabolene; (E)-alpha-Bisabolene; (S)-beta-Macrocarpene; cis-Muurola-3,5-diene; Patchoulol; Isomultiflorenol; Cucurbitadienol; Protostadienol; Arabidiol; Dammarenediol-II; Thalianol; Germanicol; Dammara-20,24-diene; Camelliol C; Lupan-3beta,20-diol; (+)-beta-Chamigrene; Parkeol; Pentalen-13-al; (+)-beta-Caryophyllene; (+)-Caryolan-1-ol; 7-epi-alpha-Selinene; 5-epi-alpha-Selinene; Avermitilol; Achilleol B; alpha-seco-Amyrin; Marneral; beta-seco-Amyrin; Tirucalla-7,24-dien-3beta-ol; Baruol; (E)-2-epi-beta-Caryophyllene; (+)-epi-alpha-Bisabolol; (+)-Thujopsene

Name of this pathway: Sesquiterpenoid and triterpenoid biosynthesis - Gloeomargaritales cyanobacterium VI4D9
KEGG pathway gcy00909
Class: Metabolism > Metabolism of terpenoids and polyketides

Sesquiterpenoids (C15 terpenoids) are a group of terpenoids consisting of three isoprene units. They are derive from farnesyl diphosphate (FPP) and can be cyclized to produce various skeletal structures. Sesquiterpenoid biosynthesis begins with the loss of diphosphate from FPP under the action of sesquiterpene synthesis enzymes, generating an allylic cation that is highly susceptible to intramolecular attacks. Cyclization of the farnesyl cation may take place onto either of the remaining double bonds with the result that 6-, 10-, or 11-membered rings may be formed. Many sesquiterpenoids have been isolated from plants, fungi, marine organisms, and Streptomyces species. This map shows a few examples of acyclic and cyclic sesquiterpenoids.

Related pathways
- Steroid biosynthesis; Terpenoid backbone biosynthesis
